One subsystem of ecModel (Yeast-Species-GEMs, ec_Tetrapisispora_blattae_GEM), a genome-scale metabolic model of Henningerozyma blattae: 382 reactions and 201 genes (part 1 of 2).

- (2S)-2-isopropyl-3-oxosuccinate + H+ => 4-methyl-2-oxopentanoate + CO2 in the cytoplasm. 2-oxo-4-methyl-3-carboxypentanoate decarboxylation (EC 2.6.1.42), encoded by BAT2 [YJR148W].
- 4-methyl-2-oxopentanoate + H+ => 3-methylbutanal + CO2 in the cytoplasm. 4-methyl-2-oxopentanoate decarboxylase (EC 4.1.1.-), encoded by THI3 [I2H4Q9_TETBL].
- 3-methylbutanal + H+ + NADPH => isoamylol + NADP(+) in the cytoplasm. aldehyde dehydrogenase (isoamyl alcohol, NADP) (EC 1.1.1.2), encoded by ADH7 [I2GWF4_TETBL] or ADH6 [YMR318C].
- acetaldehyde + H2O + NADP(+) => acetate + 2 H+ + NADPH in the cytoplasm. aldehyde dehydrogenase (acetaldehyde, NADP) (EC 1.2.1.4), encoded by ALD6 [YPL061W].
- acetate + ATP + CoA + 4.1708e-06 prot_I2H7P1 => acetyl-CoA + AMP + diphosphate in the cytoplasm. acetyl-CoA synthetase (No1), encoded by ACS1 [I2H7P1_TETBL].
- 2 acetyl-CoA => acetoacetyl-CoA + CoA in the cytoplasm. acetyl-CoA C-acetyltransferase (EC 2.3.1.9), encoded by ERG10 [I2GV12_TETBL].
- acetoacetyl-CoA + CoA => 2 acetyl-CoA in the cytoplasm. acetyl-CoA C-acetyltransferase (reversible) (EC 2.3.1.9), encoded by ERG10 [I2GV12_TETBL].
- acetyl-CoA + L-homoserine => CoA + O-acetyl-L-homoserine in the cytoplasm. homoserine O-trans-acetylase (EC 2.3.1.31), encoded by MET2 [I2GW22_TETBL].
- L-cysteine + O-acetyl-L-homoserine => acetate + H+ + L-cystathionine in the cytoplasm. cystathionine gamma-synthase (EC 2.5.1.48), encoded by STR2 [YJR130C].
- H2O + L-cystathionine => 2-oxobutanoate + ammonium + L-cysteine in the cytoplasm. cystathionine g-lyase (EC 4.4.1.1), encoded by CYS3 [I2H4H5_TETBL].
- L-cysteine + O-succinyl-L-homoserine => H+ + L-cystathionine + succinate in the cytoplasm. O-succinylhomoserine lyase (L-cysteine) (EC 4.4.1.1), encoded by YLL058W or YML082W [I2H579_TETBL] or CYS3 [I2H4H5_TETBL].
- H+ + L-cystathionine + succinate => L-cysteine + O-succinyl-L-homoserine in the cytoplasm. O-succinylhomoserine lyase (L-cysteine) (reversible) (EC 4.4.1.1), encoded by YLL058W or YML082W [I2H579_TETBL] or CYS3 [I2H4H5_TETBL].
- methanethiol + O-acetyl-L-homoserine => acetate + H+ + L-methionine in the cytoplasm. O-acetylhomoserine (thiol)-lyase (EC 2.5.1.47, 2.5.1.49), encoded by MET17 [I2H1I5_TETBL].
- hydrogen sulfide + O-acetyl-L-homoserine => acetate + H+ + L-homocysteine in the cytoplasm. O-acetylhomoserine (thiol)-lyase (EC 2.5.1.47, 2.5.1.49), encoded by MET17 [I2H1I5_TETBL].
- L-homocysteine + L-serine + 1.292e-05 prot_I2H4B3 => H2O + L-cystathionine in the cytoplasm. cystathionine beta-synthase (No1), encoded by CYS4 [I2H4B3_TETBL].
- acetoacetyl-CoA + acetyl-CoA + H2O + 0.0041646 prot_I2H7E2 => 3-hydroxy-3-methylglutaryl-CoA + CoA + H+ in the cytoplasm. hydroxymethylglutaryl CoA synthase (No1), encoded by ERG13 [I2H7E2_TETBL].
- 3-hydroxy-3-methylglutaryl-CoA + 2 H+ + 2 NADPH + 0.012077 prot_I2H574 => (R)-mevalonate + CoA + 2 NADP(+) in the cytoplasm. hydroxymethylglutaryl CoA reductase (No1), encoded by HMG1 [I2H574_TETBL].
- (R)-mevalonate + ATP + 1.2684e-05 prot_I2H2M4 => (R)-5-phosphomevalonic acid + ADP + H+ in the cytoplasm. mevalonate kinase (atp) (No1), encoded by ERG12 [I2H2M4_TETBL].
- (R)-5-phosphomevalonic acid + ATP + 2.7233e-05 prot_I2GYI4 => (R)-5-diphosphomevalonic acid + ADP in the cytoplasm. phosphomevalonate kinase (No1), encoded by ERG8 [I2GYI4_TETBL].
- (R)-5-diphosphomevalonic acid + ATP + 5.6689e-05 prot_I2H6F6 => ADP + CO2 + isopentenyl diphosphate + phosphate in the cytoplasm. mevalonate pyrophoshate decarboxylase (No1), encoded by MVD1 [I2H6F6_TETBL].
- isopentenyl diphosphate + prenyl diphosphate(3-) => diphosphate + geranyl diphosphate in the cytoplasm. dimethylallyltranstransferase (EC 2.5.1.1, 2.5.1.10), encoded by ERG20 [I2H1X4_TETBL].
- geranyl diphosphate + isopentenyl diphosphate => farnesyl diphosphate + diphosphate in the cytoplasm. geranyltranstransferase (EC 2.5.1.1, 2.5.1.10), encoded by ERG20 [I2H1X4_TETBL].
- farnesyl diphosphate + isopentenyl diphosphate => geranylgeranyl diphosphate + diphosphate in the cytoplasm. farnesyltranstransferase (EC 2.5.1.-, 2.5.1.1, 2.5.1.10, 2.5.1.29), encoded by BTS1 [I2GUQ9_TETBL].
- 2 farnesyl diphosphate + H+ + NADPH => 2 diphosphate + NADP(+) + squalene in the cytoplasm. squalene synthase (EC 2.5.1.21), encoded by ERG9 [I2H381_TETBL].
- H2O + indol-3-ylacetaldehyde + NADP(+) => 2 H+ + indole-3-acetate + NADPH in the cytoplasm. aldehyde dehydrogenase (indole-3-acetaldehyde, NADP) (EC 1.2.1.4), encoded by ALD6 [YPL061W].
- NADP(+) + zymosterol intermediate 1c => CO2 + H+ + NADPH + zymosterol intermediate 2 in the cytoplasm. C-3 sterol dehydrogenase (EC 1.1.1.170), encoded by ERG26 [I2H4B8_TETBL].
- H+ + NADPH + zymosterol intermediate 2 => NADP(+) + zymosterol in the cytoplasm. C-3 sterol keto reductase (zymosterol) (EC 1.1.1.270), encoded by ERG27 [I2H3E6_TETBL].
- isocitrate + NADP(+) => 2-oxoglutarate + CO2 + NADPH in the cytoplasm. isocitrate dehydrogenase (NADP) (EC 1.1.1.42), encoded by IDP2 [YLR174W].
- 2-oxoglutarate + H+ + L-glutamine + NADH => 2 L-glutamate + NAD in the cytoplasm. glutamate synthase (NADH2) (EC 1.4.1.14), encoded by GLT1 [I2GX46_TETBL].
- 2-oxoadipic acid + L-glutamate => 2-oxoglutarate + L-2-aminoadipate in the cytoplasm. 2-aminoadipate transaminase (EC 2.6.1.39, 2.6.1.57, 2.6.1.7), encoded by YER152C [I2GZS2_TETBL].
- 2-oxoglutarate + L-isoleucine => (S)-3-methyl-2-oxopentanoate + L-glutamate in the cytoplasm. isoleucine transaminase (EC 2.6.1.42), encoded by BAT2 [YJR148W].
- (S)-3-methyl-2-oxopentanoate + H+ => 2-methylbutanal + CO2 in the cytoplasm. 3-methyl-2-oxopentanoate decarboxylase (EC 4.1.1.-, 4.1.1.1, 4.1.1.43, 4.1.1.74), encoded by THI3 [I2H4Q9_TETBL] or PDC6 [YGR087C] or PDC1 [YLR044C] or PDC5 [YLR134W].
- 2-methylbutanal + H+ + NADPH => 2-methylbutanol + NADP(+) in the cytoplasm. aldehyde dehydrogenase (2-methylbutanol, NADP) (EC 1.1.1.-, 1.1.1.2), encoded by ADH7 [I2GWF4_TETBL] or YPR1 [YDR368W] or ADH6 [YMR318C].
- D-glucose 6-phosphate + NADP(+) + 4.8648e-07 prot_I2H6G2 => 6-O-phosphono-D-glucono-1,5-lactone + H+ + NADPH in the cytoplasm. glucose 6-phosphate dehydrogenase (No1), encoded by ZWF1 [I2H6G2_TETBL].
- 6-O-phosphono-D-glucono-1,5-lactone + H2O => 6-phospho-D-gluconate + H+ in the cytoplasm. 6-phosphogluconolactonase (EC 3.1.1.31), encoded by SOL4 [I2H249_TETBL] or SOL3 [YHR163W].
- 6-phospho-D-gluconate + NADP(+) + 3.8052e-06 prot_I2H258 => CO2 + D-ribulose 5-phosphate + NADPH in the cytoplasm. phosphogluconate dehydrogenase (No1), encoded by GND2 [I2H258_TETBL].
- D-ribulose 5-phosphate => ribose-5-phosphate in the cytoplasm. ribose-5-phosphate isomerase (EC 5.3.1.6), encoded by RKI1 [I2GXY8_TETBL].
- ATP + ribose-5-phosphate => AMP + H+ + PRPP in the cytoplasm. phosphoribosylpyrophosphate synthetase (EC 2.7.6.1), encoded by (PRS1 [I2H9B4_TETBL] and PRS2 [YER099C]) or (PRS1 [I2H9B4_TETBL] and PRS3 [I2H8V7_TETBL]) or (PRS1 [I2H9B4_TETBL] and PRS4 [I2H2G6_TETBL]) or (PRS2 [YER099C] and PRS5 [I2H5H5_TETBL]) or (PRS4 [I2H2G6_TETBL] and PRS5 [I2H5H5_TETBL]).
- anthranilate + PRPP => diphosphate + N-(5-phospho-beta-D-ribosyl)anthranilate in the cytoplasm. anthranilate phosphoribosyltransferase (EC 2.4.2.18), encoded by TRP4 [I2GWE8_TETBL].
- N-(5-phospho-beta-D-ribosyl)anthranilate => 1-(2-carboxyphenylamino)-1-deoxy-D-ribulose 5-phosphate in the cytoplasm. phosphoribosylanthranilate isomerase (EC 5.3.1.24), encoded by TRP1 [I2GUM0_TETBL].
- 1-(2-carboxyphenylamino)-1-deoxy-D-ribulose 5-phosphate + H+ => 1-C-(indol-3-yl)glycerol 3-phosphate + CO2 + H2O in the cytoplasm. indole-3-glycerol-phosphate synthase (EC 4.1.1.48, 4.1.3.27), encoded by TRP3 [I2H3A8_TETBL].
- 1-C-(indol-3-yl)glycerol 3-phosphate + L-serine + 0.012456 prot_I2GX34 => glyceraldehyde 3-phosphate + H2O + L-tryptophan in the cytoplasm. tryptophan synthase (indoleglycerol phosphate) (No1), encoded by TRP5 [I2GX34_TETBL].
- glyceraldehyde 3-phosphate + NAD + phosphate + 9.5785e-06 prot_I2H827 => 1,3-bisphospho-D-glycerate + H+ + NADH in the cytoplasm. glyceraldehyde-3-phosphate dehydrogenase (No1), no gene assigned.
- 1,3-bisphospho-D-glycerate + 5.2411e-07 prot_I2H153 => 2,3-bisphospho-D-glyceric acid + H+ in the cytoplasm. diphosphoglyceromutase (No1), encoded by GPM1 [I2H153_TETBL].
- 2,3-bisphospho-D-glyceric acid + H+ + 5.2411e-07 prot_I2H153 => 1,3-bisphospho-D-glycerate in the cytoplasm. diphosphoglyceromutase (reversible) (No1), encoded by GPM1 [I2H153_TETBL].
- 1,3-bisphospho-D-glycerate + ADP + 2.8842e-07 prot_I2H3I0 => 3-phosphonato-D-glycerate(3-) + ATP in the cytoplasm. phosphoglycerate kinase (No1), encoded by PGK1 [I2H3I0_TETBL].
- 3-phosphonato-D-glycerate(3-) + NAD + 2.3304e-08 prot_I2H5T4 => 3-phospho-hydroxypyruvate + H+ + NADH in the cytoplasm. phosphoglycerate dehydrogenase (No1), encoded by SER33 [I2H5T4_TETBL].
- 3-phospho-hydroxypyruvate + L-glutamate + 1.225e-05 prot_I2GXA8 => 2-oxoglutarate + 3-phospho-serine in the cytoplasm. phosphoserine transaminase (No1), encoded by SER1 [I2GXA8_TETBL].
- 2-oxoglutarate + L-leucine => 4-methyl-2-oxopentanoate + L-glutamate in the cytoplasm. leucine transaminase (EC 2.6.1.42), encoded by BAT2 [YJR148W].
- 4-methyl-2-oxopentanoate + L-glutamate => 2-oxoglutarate + L-leucine in the cytoplasm. leucine transaminase (reversible) (EC 2.6.1.42), encoded by BAT2 [YJR148W].
- 2-oxoglutarate + L-valine => 3-methyl-2-oxobutanoate + L-glutamate in the cytoplasm. valine transaminase (EC 2.6.1.42), encoded by BAT2 [YJR148W].
- 3-methyl-2-oxobutanoate + H+ => CO2 + isobutyraldehyde in the cytoplasm. 3-methyl-2-oxobutanoate decarboxylase (EC 4.1.1.-, 4.1.1.1, 4.1.1.43, 4.1.1.74), encoded by PDC6 [YGR087C] or PDC1 [YLR044C] or PDC5 [YLR134W].
- H+ + isobutyraldehyde + NADPH => isobutanol + NADP(+) in the cytoplasm. aldehyde dehydrogenase (isobutyl alcohol, NADP) (EC 1.1.1.2), encoded by ADH7 [I2GWF4_TETBL] or ADH6 [YMR318C].
- NADP(+) + prephenate + 1.0562e-05 prot_I2H504 => 3-(4-hydroxyphenyl)pyruvate + CO2 + NADPH in the cytoplasm. prephenate dehydrogenase (NADP) (No1), encoded by TYR1 [I2H504_TETBL].
- 3-(4-hydroxyphenyl)pyruvate + L-alanine => L-tyrosine + pyruvate in the cytoplasm. tyrosine transaminase (EC 2.6.1.57, 2.6.1.7), encoded by ARO9 [I2GXU0_TETBL].
- L-tyrosine + pyruvate => 3-(4-hydroxyphenyl)pyruvate + L-alanine in the cytoplasm. tyrosine transaminase (reversible) (EC 2.6.1.57, 2.6.1.7), encoded by ARO9 [I2GXU0_TETBL].
- glyoxylate + L-alanine => L-glycine + pyruvate in the cytoplasm. alanine glyoxylate aminotransferase (EC 2.6.1.44), encoded by AGX1 [I2H7C6_TETBL].
- 5-phosphoribosylamine + ATP + L-glycine => 5-phospho-ribosyl-glycineamide + ADP + H+ + phosphate in the cytoplasm. phosphoribosylglycinamidine synthetase (EC 6.3.3.1, 6.3.4.13), encoded by ADE5,7 [I2H3Y7_TETBL].
- 10-formyl-THF + 5-phospho-ribosyl-glycineamide => 5'-phosphoribosyl-N-formylglycineamide + H+ + THF in the cytoplasm. glycinamide ribotide transformylase (EC 2.1.2.2), encoded by ADE8 [I2H2T0_TETBL].
- 5'-phosphoribosyl-N-formylglycineamide + ATP + H2O + L-glutamine => 5'-phosphoribosyl-N-formylglycineamidine + ADP + H+ + L-glutamate + phosphate in the cytoplasm. 5'-phosphoribosylformyl glycinamidine synthetase (EC 6.3.5.3), encoded by ADE6 [I2GWW2_TETBL].
- 5'-phosphoribosyl-N-formylglycineamidine + ATP => 5'-phosphoribosyl-5-aminoimidazole + ADP + 2 H+ + phosphate in the cytoplasm. phopshoribosylaminoimidazole synthetase (EC 6.3.3.1, 6.3.4.13), encoded by ADE5,7 [I2H3Y7_TETBL].
- ATP + L-glutamate => ADP + L-gamma-glutamyl phosphate in the cytoplasm. glutamate 5-kinase (EC 2.7.2.11), encoded by PRO1 [I2GVE0_TETBL].
- H+ + L-gamma-glutamyl phosphate + NADPH => L-glutamic 5-semialdehyde + NADP(+) + phosphate in the cytoplasm. glutamate-5-semialdehyde dehydrogenase (EC 1.2.1.41), encoded by PRO2 [I2H4J1_TETBL].
- H+ + L-allysine + L-glutamate + NADPH => H2O + L-saccharopine + NADP(+) in the cytoplasm. saccharopine dehydrogenase (NADP, L-glutamate forming) (EC 1.5.1.10), encoded by LYS9 [I2H5B1_TETBL].
- H2O + L-saccharopine + NAD + 1.4775e-05 prot_I2H0L3 => 2-oxoglutarate + H+ + L-lysine + NADH in the cytoplasm. saccharopine dehydrogenase (NAD, L-lysine forming) (No1), encoded by LYS1 [I2H0L3_TETBL].
- 2-oxoglutarate + L-2-aminoadipate => 2-oxoadipic acid + L-glutamate in the cytoplasm. 2-aminoadipate transaminase (reversible) (EC 2.6.1.39, 2.6.1.57, 2.6.1.7), encoded by YER152C [I2GZS2_TETBL].
- (S)-3-methyl-2-oxopentanoate + L-glutamate => 2-oxoglutarate + L-isoleucine in the cytoplasm. isoleucine transaminase (reversible) (EC 2.6.1.42), encoded by BAT2 [YJR148W].
- 2-oxoglutarate + CO2 + NADPH => isocitrate + NADP(+) in the cytoplasm. isocitrate dehydrogenase (NADP) (reversible) (EC 1.1.1.42), encoded by IDP2 [YLR174W].
- isocitrate => cis-aconitate + H2O in the cytoplasm. cis-aconitate(3-) to isocitrate (reversible) (EC 4.2.1.3), encoded by ACO1 [YLR304C].
- cis-aconitate + H2O => isocitrate in the cytoplasm. cis-aconitate(3-) to isocitrate (EC 4.2.1.3), encoded by ACO1 [YLR304C].
- cis-aconitate + H2O => citrate in the cytoplasm. citrate to cis-aconitate(3-), cytoplasmic (reversible) (EC 4.2.1.3), encoded by ACO1 [YLR304C].
- citrate => cis-aconitate + H2O in the cytoplasm. citrate to cis-aconitate(3-), cytoplasmic (EC 4.2.1.3), encoded by ACO1 [YLR304C].
- 2-oxoglutarate + L-aspartate => pmet_r_0216 in the cytoplasm. aspartate transaminase (arm), encoded by AAT2 [I2H048_TETBL] or AAT1 [I2H8S6_TETBL].
- pmet_r_0216 + 8.6266e-07 prot_I2H048 => L-glutamate + oxaloacetate in the cytoplasm. aspartate transaminase (No1), encoded by AAT2 [I2H048_TETBL].
- 3-methyl-2-oxobutanoate + L-glutamate => 2-oxoglutarate + L-valine in the cytoplasm. valine transaminase (reversible) (EC 2.6.1.42), encoded by BAT2 [YJR148W].
- 2-oxoglutarate + erythro-4-hydroxy-L-glutamic acid + 8.6266e-07 prot_I2H048 => 4-hydroxy-2-oxoglutarate + L-glutamate in the cytoplasm. L-erythro-4-hydroxyglutamate:2-oxoglutarate aminotransferase (No1), encoded by AAT2 [I2H048_TETBL].
- L-glutamate + oxaloacetate => pmet_r_0216_REV in the cytoplasm. aspartate transaminase (reversible) (arm), encoded by AAT2 [I2H048_TETBL] or AAT1 [I2H8S6_TETBL].
- 4.8393e-07 prot_I2H048 + pmet_r_0216_REV => 2-oxoglutarate + L-aspartate in the cytoplasm. aspartate transaminase (reversible) (No1), encoded by AAT2 [I2H048_TETBL].
- 2-oxoglutarate + ornithine + 6.4599e-05 prot_I2H705 => L-glutamate + L-glutamic 5-semialdehyde in the cytoplasm. ornithine transaminase (No1), encoded by CAR2 [I2H705_TETBL].
- ATP + L-aspartate + L-citrulline => (N(omega)-L-arginino)succinic acid + AMP + diphosphate + H+ in the cytoplasm. argininosuccinate synthase (EC 6.3.4.5), encoded by ARG1 [I2H1W7_TETBL].
- (N(omega)-L-arginino)succinic acid => fumarate + L-arginine in the cytoplasm. argininosuccinate lyase (EC 4.3.2.1), encoded by ARG4 [YHR018C].
- fumarate + H2O => (S)-malate in the cytoplasm. fumarase, cytoplasmic (EC 4.2.1.2), encoded by FUM1 [I2GWK1_TETBL].
- (S)-malate + NAD => H+ + NADH + oxaloacetate in the cytoplasm. malate dehydrogenase, cytoplasmic (EC 1.1.1.37), encoded by MDH2 [I2GWR7_TETBL].
- ATP + oxaloacetate => ADP + CO2 + phosphoenolpyruvate in the cytoplasm. phosphoenolpyruvate carboxykinase (EC 4.1.1.49), encoded by PCK1 [I2H4C5_TETBL].
- H2O + phosphoenolpyruvate => 2-phospho-D-glyceric acid in the cytoplasm. enolase (reversible) (EC 4.2.1.11), encoded by ERR2 [I2H4A9_TETBL] or ENO1 [YGR254W] or ENO2 [YHR174W] or ERR3 [YMR323W] or ERR1 [YOR393W].
- 2-phospho-D-glyceric acid => H2O + phosphoenolpyruvate in the cytoplasm. enolase (EC 4.2.1.11), encoded by ERR2 [I2H4A9_TETBL] or ENO1 [YGR254W] or ENO2 [YHR174W] or ERR3 [YMR323W] or ERR1 [YOR393W].
- D-erythrose 4-phosphate + H2O + phosphoenolpyruvate => pmet_r_0042 in the cytoplasm. 3-deoxy-D-arabino-heptulosonate 7-phosphate synthetase (arm), encoded by ARO4 [I2GV31_TETBL] or ARO3 [I2H4K9_TETBL].
- 2.3742e-05 prot_I2GV31 + pmet_r_0042 => 7-phospho-2-dehydro-3-deoxy-D-arabino-heptonic acid + phosphate in the cytoplasm. 3-deoxy-D-arabino-heptulosonate 7-phosphate synthetase (No1), encoded by ARO4 [I2GV31_TETBL].
- 7-phospho-2-dehydro-3-deoxy-D-arabino-heptonic acid + 2.2222e-06 prot_I2H3E8 => 3-dehydroquinate + phosphate in the cytoplasm. 3-dehydroquinate synthase (No1), encoded by ARO1 [I2H3E8_TETBL].
- 3-dehydroquinate + 2.2222e-06 prot_I2H3E8 => 3-dehydroshikimate + H2O in the cytoplasm. 3-dehydroquinate dehydratase (No1), encoded by ARO1 [I2H3E8_TETBL].
- 3-dehydroshikimate + H+ + NADPH + 2.898e-06 prot_I2H3E8 => NADP(+) + shikimate in the cytoplasm. shikimate dehydrogenase (No1), encoded by ARO1 [I2H3E8_TETBL].
- ATP + shikimate + 0.00018519 prot_I2H3E8 => 3-phosphoshikimic acid + ADP + H+ in the cytoplasm. shikimate kinase (No1), encoded by ARO1 [I2H3E8_TETBL].
- 3-phosphoshikimic acid + phosphoenolpyruvate + 8.2672e-06 prot_I2H3E8 => 5-O-(1-carboxyvinyl)-3-phosphoshikimic acid + phosphate in the cytoplasm. 3-phosphoshikimate 1-carboxyvinyltransferase (No1), encoded by ARO1 [I2H3E8_TETBL].
- 5-O-(1-carboxyvinyl)-3-phosphoshikimic acid + 0.00031928 prot_I2GZH6 => chorismate + phosphate in the cytoplasm. chorismate synthase (No1), encoded by ARO2 [I2GZH6_TETBL].
- chorismate + L-glutamine => anthranilate + H+ + L-glutamate + pyruvate in the cytoplasm. anthranilate synthase (EC 4.1.3.27), encoded by TRP2 [I2GWQ4_TETBL] and TRP3 [I2H3A8_TETBL].
- H+ + pyruvate => acetaldehyde + CO2 in the cytoplasm. pyruvate decarboxylase (EC 4.1.1.-, 4.1.1.1, 4.1.1.43, 4.1.1.74), encoded by PDC6 [YGR087C] or PDC1 [YLR044C] or PDC5 [YLR134W].
- 2 acetaldehyde => (R)-acetoin in the cytoplasm. acetaldehyde condensation (EC 4.1.1.-, 4.1.1.1, 4.1.1.43, 4.1.1.74), encoded by PDC6 [YGR087C] or PDC1 [YLR044C] or PDC5 [YLR134W].
- acetaldehyde + H+ + pyruvate => (R)-acetoin + CO2 in the cytoplasm. pyruvate decarboxylase (acetoin-forming) (EC 4.1.1.-, 4.1.1.1, 4.1.1.43, 4.1.1.74), encoded by PDC6 [YGR087C] or PDC1 [YLR044C] or PDC5 [YLR134W].
- acetaldehyde + H+ + NADH => ethanol + NAD in the cytoplasm. alcohol dehydrogenase, (acetaldehyde to ethanol) (EC 1.1.1.1), encoded by ADH5 [YBR145W] or ADH1 [YOL086C].
- ethanol + NAD => acetaldehyde + H+ + NADH in the cytoplasm. alcohol dehydrogenase (ethanol to acetaldehyde) (EC 1.1.1.1), encoded by ADH2 [YMR303C].
- L-phenylalanine + pyruvate => keto-phenylpyruvate + L-alanine in the cytoplasm. phenylalanine transaminase (EC 2.6.1.57, 2.6.1.7), encoded by ARO9 [I2GXU0_TETBL].
- keto-phenylpyruvate + L-tryptophan => indole-3-pyruvate + L-phenylalanine in the cytoplasm. tryptophan transaminase (EC 2.6.1.57, 2.6.1.7), encoded by ARO9 [I2GXU0_TETBL].
- H+ + indole-3-pyruvate => CO2 + indol-3-ylacetaldehyde in the cytoplasm. indole-3-pyruvate decarboxylase (EC 4.1.1.-, 4.1.1.1, 4.1.1.43, 4.1.1.74), encoded by PDC6 [YGR087C] or PDC1 [YLR044C] or PDC5 [YLR134W].
- H+ + indol-3-ylacetaldehyde + NADH + 8.0515e-06 prot_I2H3Z8 => NAD + tryptophol in the cytoplasm. aldehyde dehydrogenase (tryptophol, NAD) (No1), encoded by SFA1 [I2H3Z8_TETBL].
- keto-phenylpyruvate + L-alanine => L-phenylalanine + pyruvate in the cytoplasm. phenylalanine transaminase (reversible) (EC 2.6.1.57, 2.6.1.7), encoded by ARO9 [I2GXU0_TETBL].
- chorismate => prephenate in the cytoplasm. chorismate mutase (EC 5.4.99.5), encoded by ARO7 [I2GY83_TETBL].
- H+ + prephenate => CO2 + H2O + keto-phenylpyruvate in the cytoplasm. prephenate dehydratase (EC 4.2.1.51), encoded by PHA2 [I2GWS9_TETBL].
- 2.3742e-05 prot_I2H4K9 + pmet_r_0042 => 7-phospho-2-dehydro-3-deoxy-D-arabino-heptonic acid + phosphate in the cytoplasm. 3-deoxy-D-arabino-heptulosonate 7-phosphate synthetase (No2), encoded by ARO3 [I2H4K9_TETBL].
- ADP + H+ + phosphoenolpyruvate + 1.1973e-06 prot_I2GVU3 => ATP + pyruvate in the cytoplasm. pyruvate kinase (No1), encoded by PYK2 [I2GVU3_TETBL].
- 2-phospho-D-glyceric acid => pmet_r_0893_REV in the cytoplasm. phosphoglycerate mutase (reversible) (arm), encoded by YOR283W [I2H2L0_TETBL] or GPM1 [I2H153_TETBL].
- 5.2411e-07 prot_I2H2L0 + pmet_r_0893_REV => 3-phosphonato-D-glycerate(3-) in the cytoplasm. phosphoglycerate mutase (reversible) (No1), encoded by YOR283W [I2H2L0_TETBL].
- 3-phosphonato-D-glycerate(3-) => pmet_r_0893 in the cytoplasm. phosphoglycerate mutase (arm), encoded by YOR283W [I2H2L0_TETBL] or GPM1 [I2H153_TETBL].
- pmet_r_0893 + 5.2411e-07 prot_I2H2L0 => 2-phospho-D-glyceric acid in the cytoplasm. phosphoglycerate mutase (No1), encoded by YOR283W [I2H2L0_TETBL].
- 5.2411e-07 prot_I2H153 + pmet_r_0893 => 2-phospho-D-glyceric acid in the cytoplasm. phosphoglycerate mutase (No2), encoded by GPM1 [I2H153_TETBL].
- 3-phosphonato-D-glycerate(3-) + ATP + 7.8468e-07 prot_I2H3I0 => 1,3-bisphospho-D-glycerate + ADP in the cytoplasm. phosphoglycerate kinase (reversible) (No1), encoded by PGK1 [I2H3I0_TETBL].
- 1,3-bisphospho-D-glycerate + H+ + NADH + 3.7742e-06 prot_I2H827 => glyceraldehyde 3-phosphate + NAD + phosphate in the cytoplasm. glyceraldehyde-3-phosphate dehydrogenase (reversible) (No1), no gene assigned.
- glyceraldehyde 3-phosphate + sedoheptulose 7-phosphate + 1.213e-05 prot_I2GWX7 => D-erythrose 4-phosphate + D-fructose 6-phosphate in the cytoplasm. transaldolase (No1), encoded by TAL1 [I2GWX7_TETBL].
- D-erythrose 4-phosphate + D-xylulose 5-phosphate + 2.851e-06 prot_I2H7T3 => D-fructose 6-phosphate + glyceraldehyde 3-phosphate in the cytoplasm. transketolase 2 (No1), encoded by TKL2 [I2H7T3_TETBL].
- D-fructose 6-phosphate + L-glutamine => alpha-D-glucosamine 6-phosphate + L-glutamate in the cytoplasm. glutamine-fructose-6-phosphate transaminase (EC 2.6.1.16), encoded by GFA1 [Tetrapisispora_blattae@Seq_767].
- alpha-D-glucosamine 6-phosphate + 9.4482e-05 prot_I2H6P3 => alpha-D-glucosamine 1-phosphate in the cytoplasm. phosphoglucosamine mutase (reversible) (No1), encoded by PCM1 [I2H6P3_TETBL].
- alpha-D-glucosamine 1-phosphate + 9.4482e-05 prot_I2H6P3 => alpha-D-glucosamine 6-phosphate in the cytoplasm. phosphoglucosamine mutase (No1), encoded by PCM1 [I2H6P3_TETBL].
- ATP + D-fructose 6-phosphate + 7.7809e-07 prot_I2GZ51 => ADP + D-fructose 1,6-bisphosphate + H+ in the cytoplasm. phosphofructokinase (No1), encoded by PFK1 [I2GZ51_TETBL].
- D-fructose 1,6-bisphosphate + H2O => D-fructose 6-phosphate + phosphate in the cytoplasm. fructose-bisphosphatase (EC 3.1.3.11), encoded by FBP1 [I2GWV2_TETBL].
- D-fructose 6-phosphate + 4.2735e-07 prot_I2H8E4 => D-glucose 6-phosphate in the cytoplasm. glucose-6-phosphate isomerase (reversible) (No1), encoded by PGI1 [I2H8E4_TETBL].
- D-glucose 6-phosphate => 1D-myo-inositol 1-phosphate in the cytoplasm. myo-inositol-1-phosphate synthase (EC 5.5.1.4), encoded by INO1 [I2H0W7_TETBL].
- D-glucose 6-phosphate => D-glucose 1-phosphate in the cytoplasm. phosphoglucomutase (EC 5.4.2.2), encoded by PGM2 [YMR105C] or PGM1 [I2H014_TETBL].
- D-glucose 1-phosphate => D-glucose 6-phosphate in the cytoplasm. phosphoglucomutase (reversible) (EC 5.4.2.2), encoded by PGM2 [YMR105C] or PGM1 [I2H014_TETBL].
- D-glucose 6-phosphate + 2.7778e-07 prot_I2H8E4 => D-fructose 6-phosphate in the cytoplasm. glucose-6-phosphate isomerase (No1), encoded by PGI1 [I2H8E4_TETBL].
- D-fructose 6-phosphate + 1.9701e-06 prot_I2H4C0 => D-mannose 6-phosphate in the cytoplasm. mannose-6-phosphate isomerase (reversible) (No1), encoded by PMI40 [I2H4C0_TETBL].
- D-mannose 6-phosphate + 1.3889e-05 prot_I2H4C0 => D-fructose 6-phosphate in the cytoplasm. mannose-6-phosphate isomerase (No1), encoded by PMI40 [I2H4C0_TETBL].
- D-erythrose 4-phosphate + D-fructose 6-phosphate + 1.213e-05 prot_I2GWX7 => glyceraldehyde 3-phosphate + sedoheptulose 7-phosphate in the cytoplasm. transaldolase (reversible) (No1), encoded by TAL1 [I2GWX7_TETBL].
- dihydroxyacetone phosphate + glyceraldehyde 3-phosphate + 0.13889 prot_I2H850 => D-fructose 1,6-bisphosphate in the cytoplasm. fructose-bisphosphate aldolase (reversible) (No1), encoded by FBA1 [I2H850_TETBL].
- D-fructose 1,6-bisphosphate + 4.3066e-06 prot_I2H850 => dihydroxyacetone phosphate + glyceraldehyde 3-phosphate in the cytoplasm. fructose-bisphosphate aldolase (No1), encoded by FBA1 [I2H850_TETBL].
- dihydroxyacetone phosphate + 5.5556e-07 prot_I2H910 => glyceraldehyde 3-phosphate in the cytoplasm. triose-phosphate isomerase (No1), encoded by TPI1 [I2H910_TETBL].
- glyceraldehyde 3-phosphate + sedoheptulose 7-phosphate + 2.851e-06 prot_I2H7T3 => D-xylulose 5-phosphate + ribose-5-phosphate in the cytoplasm. transketolase 1 (reversible) (No1), encoded by TKL2 [I2H7T3_TETBL].
- D-xylulose 5-phosphate + ribose-5-phosphate + 2.851e-06 prot_I2H7T3 => glyceraldehyde 3-phosphate + sedoheptulose 7-phosphate in the cytoplasm. transketolase 1 (No1), encoded by TKL2 [I2H7T3_TETBL].
- D-fructose 6-phosphate + glyceraldehyde 3-phosphate + 2.851e-06 prot_I2H7T3 => D-erythrose 4-phosphate + D-xylulose 5-phosphate in the cytoplasm. transketolase 2 (reversible) (No1), encoded by TKL2 [I2H7T3_TETBL].
- D-erythrose 4-phosphate + dihydroxyacetone phosphate + 0.13889 prot_I2H850 => sedoheptulose 1,7-bisphosphate in the cytoplasm. sedoheptulose 1,7-bisphosphate D-glyceraldehyde-3-phosphate-lyase (reversible) (No1), encoded by FBA1 [I2H850_TETBL].
- sedoheptulose 1,7-bisphosphate => phosphate + sedoheptulose 7-phosphate in the cytoplasm. sedoheptulose bisphosphatase (EC 3.1.3.37), encoded by SHB17 [I2GZD7_TETBL].
- ATP + sedoheptulose 7-phosphate + 7.7809e-07 prot_I2GZ51 => ADP + H+ + sedoheptulose 1,7-bisphosphate in the cytoplasm. phosphofructokinase (s7p) (No1), encoded by PFK1 [I2GZ51_TETBL].
- sedoheptulose 1,7-bisphosphate + 0.092593 prot_I2H850 => D-erythrose 4-phosphate + dihydroxyacetone phosphate in the cytoplasm. sedoheptulose 1,7-bisphosphate D-glyceraldehyde-3-phosphate-lyase (No1), encoded by FBA1 [I2H850_TETBL].
- D-glyceraldehyde + dihydroxyacetone phosphate + 0.13889 prot_I2H850 => D-fructose 1-phosphate in the cytoplasm. D-fructose 1-phosphate D-glyceraldehyde-3-phosphate-lyase (reversible) (No1), encoded by FBA1 [I2H850_TETBL].
- D-fructose 1-phosphate + 4.5687e-05 prot_I2H850 => D-glyceraldehyde + dihydroxyacetone phosphate in the cytoplasm. D-fructose 1-phosphate D-glyceraldehyde-3-phosphate-lyase (No1), encoded by FBA1 [I2H850_TETBL].
- D-xylulose 5-phosphate + 2.1368e-07 prot_I2GZP2 => D-ribulose 5-phosphate in the cytoplasm. ribulose 5-phosphate 3-epimerase (reversible) (No1), encoded by RPE1 [I2GZP2_TETBL].
- D-ribulose 5-phosphate + 2.1368e-07 prot_I2GZP2 => D-xylulose 5-phosphate in the cytoplasm. ribulose 5-phosphate 3-epimerase (No1), encoded by RPE1 [I2GZP2_TETBL].
- glyceraldehyde 3-phosphate + 1.6633e-08 prot_I2H910 => dihydroxyacetone phosphate in the cytoplasm. triose-phosphate isomerase (reversible) (No1), encoded by TPI1 [I2H910_TETBL].
- ribose-5-phosphate => alpha-D-ribose 1-phosphate(2-) in the cytoplasm. phosphopentomutase (reversible) (EC 5.4.2.2, 5.4.2.7), encoded by PGM1 [I2H014_TETBL] or PGM2 [YMR105C] or PRM15 [I2GYG4_TETBL].
- alpha-D-ribose 1-phosphate(2-) => ribose-5-phosphate in the cytoplasm. phosphopentomutase (EC 5.4.2.2, 5.4.2.7), encoded by PGM1 [I2H014_TETBL] or PGM2 [YMR105C] or PRM15 [I2GYG4_TETBL].
- ribose-5-phosphate => D-ribulose 5-phosphate in the cytoplasm. ribose-5-phosphate isomerase (reversible) (EC 5.3.1.6), encoded by RKI1 [I2GXY8_TETBL].
- D-mannose 6-phosphate + 2.775e-05 prot_I2H2Y6 => D-mannose 1-phosphate in the cytoplasm. phosphomannomutase (reversible) (No1), encoded by SEC53 [I2H2Y6_TETBL].
- D-mannose 1-phosphate + 6.3131e-05 prot_I2H2Y6 => D-mannose 6-phosphate in the cytoplasm. phosphomannomutase (No1), encoded by SEC53 [I2H2Y6_TETBL].
- D-glucose 1-phosphate + H+ + UTP + 6.9444e-06 prot_I2H722 => diphosphate + UDP-D-glucose in the cytoplasm. UTP-glucose-1-phosphate uridylyltransferase (No1), encoded by UGP1 [I2H722_TETBL].
- UDP-D-glucose => UDP-D-galactose in the cytoplasm. UDPglucose 4-epimerase (EC 5.1.3.2, 5.1.3.3), encoded by GAL10 [I2H8Y0_TETBL].
- UDP-D-galactose => UDP-D-glucose in the cytoplasm. UDPglucose 4-epimerase (reversible) (EC 5.1.3.2, 5.1.3.3), encoded by GAL10 [I2H8Y0_TETBL].
- diphosphate + UDP-D-glucose + 4.3745e-05 prot_I2H722 => D-glucose 1-phosphate + H+ + UTP in the cytoplasm. UTP-glucose-1-phosphate uridylyltransferase (reversible) (No1), encoded by UGP1 [I2H722_TETBL].
- H+ + N-acetyl-alpha-D-glucosamine 1-phosphate + UTP => diphosphate + UDP-N-acetyl-alpha-D-glucosamine in the cytoplasm. UDP-N-acetylglucosamine diphosphorylase (EC 2.7.7.23), encoded by QRI1 [I2GZJ6_TETBL].
- diphosphate + UDP-N-acetyl-alpha-D-glucosamine => H+ + N-acetyl-alpha-D-glucosamine 1-phosphate + UTP in the cytoplasm. UDP-N-acetylglucosamine diphosphorylase (reversible) (EC 2.7.7.23), encoded by QRI1 [I2GZJ6_TETBL].
- N-acetyl-alpha-D-glucosamine 1-phosphate + 9.4482e-05 prot_I2H6P3 => N-acetyl-D-glucosamine 6-phosphate in the cytoplasm. phosphoacetylglucosamine mutase (reversible) (No1), encoded by PCM1 [I2H6P3_TETBL].
- N-acetyl-D-glucosamine 6-phosphate + 9.4482e-05 prot_I2H6P3 => N-acetyl-alpha-D-glucosamine 1-phosphate in the cytoplasm. phosphoacetylglucosamine mutase (No1), encoded by PCM1 [I2H6P3_TETBL].
- (R)-mevalonate + UTP + 1.2684e-05 prot_I2H2M4 => (R)-5-phosphomevalonic acid + H+ + UDP in the cytoplasm. mevalonate kinase (UTP) (No1), encoded by ERG12 [I2H2M4_TETBL].
- 5.2411e-07 prot_I2H153 + pmet_r_0893_REV => 3-phosphonato-D-glycerate(3-) in the cytoplasm. phosphoglycerate mutase (reversible) (No2), encoded by GPM1 [I2H153_TETBL].
- H+ + NADH + oxaloacetate => (S)-malate + NAD in the cytoplasm. malate dehydrogenase, cytoplasmic (reversible) (EC 1.1.1.37), encoded by MDH2 [I2GWR7_TETBL].
- (S)-malate => fumarate + H2O in the cytoplasm. fumarase, cytoplasmic (reversible) (EC 4.2.1.2), encoded by FUM1 [I2GWK1_TETBL].
- fumarate + L-arginine => (N(omega)-L-arginino)succinic acid in the cytoplasm. argininosuccinate lyase (reversible) (EC 4.3.2.1), encoded by ARG4 [YHR018C].
- (N(omega)-L-arginino)succinic acid + AMP + diphosphate + H+ => ATP + L-aspartate + L-citrulline in the cytoplasm. argininosuccinate synthase (reversible) (EC 6.3.4.5), encoded by ARG1 [I2H1W7_TETBL].
- ATP + L-aspartate + phosphoribosyl-carboxy-aminoimidazole => 5'-phosphoribosyl-4-(N-succinocarboxamide)-5-aminoimidazole + ADP + H+ + phosphate in the cytoplasm. phosphoribosyl amino imidazolesuccinocarbozamide synthetase (EC 6.3.2.6), encoded by ADE1 [I2H6M6_TETBL].
- 5'-phosphoribosyl-4-(N-succinocarboxamide)-5-aminoimidazole + 0.00015964 prot_I2GWW9 => AICAR + fumarate in the cytoplasm. adenylosuccinate lyase (AICAR) (No1), encoded by ADE13 [I2GWW9_TETBL].
- 10-formyl-THF + AICAR => phosphoribosyl-formamido-carboxamide + THF in the cytoplasm. phosphoribosylaminoimidazolecarboxamide formyltransferase (EC 2.1.2.3, 3.5.4.10), encoded by ADE16 [YLR028C] or ADE17 [I2H046_TETBL].
- phosphoribosyl-formamido-carboxamide => H2O + IMP in the cytoplasm. inosine monophosphate cyclohydrolase (EC 2.1.2.3, 3.5.4.10), encoded by ADE16 [YLR028C] or ADE17 [I2H046_TETBL].
- H2O + IMP => phosphoribosyl-formamido-carboxamide in the cytoplasm. inosine monophosphate cyclohydrolase (reversible) (EC 2.1.2.3, 3.5.4.10), encoded by ADE16 [YLR028C] or ADE17 [I2H046_TETBL].
- phosphoribosyl-formamido-carboxamide + THF => 10-formyl-THF + AICAR in the cytoplasm. phosphoribosylaminoimidazolecarboxamide formyltransferase (reversible) (EC 2.1.2.3, 3.5.4.10), encoded by ADE16 [YLR028C] or ADE17 [I2H046_TETBL].
- L-serine + THF => 5,10-methylenetetrahydrofolate + H2O + L-glycine in the cytoplasm. glycine hydroxymethyltransferase (EC 2.1.2.1), encoded by SHM2 [YLR058C].
- 5,10-methylenetetrahydrofolate + H2O + L-glycine => L-serine + THF in the cytoplasm. glycine hydroxymethyltransferase (reversible) (EC 2.1.2.1), encoded by SHM2 [YLR058C].
- L-serine => ammonium + pyruvate in the cytoplasm. L-serine deaminase (EC 4.3.1.17, 4.3.1.19), encoded by CHA1 [I2GVY3_TETBL].
- AMP + fumarate + 0.00015964 prot_I2GWW9 => adenylo-succinate in the cytoplasm. adenylosuccinate lyase (reversible) (No1), encoded by ADE13 [I2GWW9_TETBL].
- adenylo-succinate + 0.00015964 prot_I2GWW9 => AMP + fumarate in the cytoplasm. adenylosuccinate lyase (No1), encoded by ADE13 [I2GWW9_TETBL].
- ATP + L-aspartate + 1.2237e-06 prot_I2H3G3 => 4-phospho-L-aspartate + ADP in the cytoplasm. aspartate kinase (No1), encoded by HOM3 [I2H3G3_TETBL].
- 4-phospho-L-aspartate + H+ + NADPH => L-aspartate 4-semialdehyde + NADP(+) + phosphate in the cytoplasm. aspartate-semialdehyde dehydrogenase (EC 1.2.1.11), encoded by HOM2 [I2H7Q6_TETBL].
- H+ + L-aspartate 4-semialdehyde + NADH + 1.2302e-05 prot_I2H587 => L-homoserine + NAD in the cytoplasm. homoserine dehydrogenase (NADH) (No1), encoded by HOM6 [I2H587_TETBL].
- H+ + L-aspartate 4-semialdehyde + NADPH + 1.2302e-05 prot_I2H587 => L-homoserine + NADP(+) in the cytoplasm. homoserine dehydrogenase (NADP) (No1), encoded by HOM6 [I2H587_TETBL].
- H2O + L-arginine + 5.1728e-07 prot_I2GYR4 => ornithine + urea in the cytoplasm. arginase (No1), encoded by CAR1 [I2GYR4_TETBL].
- carbamoyl phosphate + ornithine => H+ + L-citrulline + phosphate in the cytoplasm. ornithine carbamoyltransferase (EC 2.1.3.3), encoded by ARG3 [I2H3T2_TETBL].
- H+ + ornithine => CO2 + putrescine in the cytoplasm. ornithine decarboxylase (EC 4.1.1.17), encoded by SPE1 [I2H5L5_TETBL].
- 4.8393e-07 prot_I2H8S6 + pmet_r_0216_REV => 2-oxoglutarate + L-aspartate in the cytoplasm. aspartate transaminase (reversible) (No2), encoded by AAT1 [I2H8S6_TETBL].
- pmet_r_0216 + 8.6266e-07 prot_I2H8S6 => L-glutamate + oxaloacetate in the cytoplasm. aspartate transaminase (No2), encoded by AAT1 [I2H8S6_TETBL].
- H+ + isobutyraldehyde + NADH + 8.0515e-06 prot_I2H3Z8 => isobutanol + NAD in the cytoplasm. aldehyde dehydrogenase (isobutyl alcohol, NAD) (No1), encoded by SFA1 [I2H3Z8_TETBL].
- 3-phospho-serine + H2O => L-serine + phosphate in the cytoplasm. phosphoserine phosphatase (L-serine) (EC 3.1.3.3), encoded by SER2 [I2GZM1_TETBL].
- H2O + L-glutamine + PRPP + 0.0023148 prot_I2H288 => 5-phosphoribosylamine + diphosphate + L-glutamate in the cytoplasm. phosphoribosylpyrophosphate amidotransferase (No1), encoded by ADE4 [I2H288_TETBL].
- 2-methylbutanal + H+ + NADH + 8.0515e-06 prot_I2H3Z8 => 2-methylbutanol + NAD in the cytoplasm. aldehyde dehydrogenase (2-methylbutanol, NAD) (No1), encoded by SFA1 [I2H3Z8_TETBL].
- ATP + H+ + L-2-aminoadipate + NADPH => AMP + diphosphate + L-allysine + NADP(+) in the cytoplasm. L-aminoadipate-semialdehyde dehydrogenase (NADPH) (EC 1.2.1.31, 1.2.1.95, 2.7.8.7), encoded by LYS2 [I2H7T5_TETBL] and LYS5 [I2GZH8_TETBL].
- S-adenosyl-L-methionine + zymosterol + 0.025253 prot_I2H2R9 => fecosterol + H+ + S-adenosyl-L-homocysteine in the cytoplasm. S-adenosyl-methionine delta-24-sterol-c-methyltransferase (No1), encoded by ERG6 [I2H2R9_TETBL].
- isopentenyl diphosphate => prenyl diphosphate(3-) in the cytoplasm. isopentenyl-diphosphate D-isomerase (EC 5.3.3.2), encoded by IDI1 [I2GYQ9_TETBL].
- prenyl diphosphate(3-) => isopentenyl diphosphate in the cytoplasm. isopentenyl-diphosphate D-isomerase (reversible) (EC 5.3.3.2), encoded by IDI1 [I2GYQ9_TETBL].
- (R)-mevalonate + CTP + 1.2684e-05 prot_I2H2M4 => (R)-5-phosphomevalonic acid + CDP + H+ in the cytoplasm. mevalonate kinase (ctp) (No1), encoded by ERG12 [I2H2M4_TETBL].
- ATP + CDP + 1.3323e-07 prot_I2GUT2 => ADP + CTP in the cytoplasm. nucleoside diphosphate kinase (No1), encoded by YNK1 [I2GUT2_TETBL].
- (R)-mevalonate + GTP + 1.2684e-05 prot_I2H2M4 => (R)-5-phosphomevalonic acid + GDP + H+ in the cytoplasm. mevalonate kinase (gtp) (No1), encoded by ERG12 [I2H2M4_TETBL].
- 3-methylbutanal + H+ + NADH + 8.0515e-06 prot_I2H3Z8 => isoamylol + NAD in the cytoplasm. aldehyde dehydrogenase (isoamyl alcohol, NAD) (No1), encoded by SFA1 [I2H3Z8_TETBL].
- adenosine 3',5'-bismonophosphate + H2O => AMP + phosphate in the cytoplasm. 3',5'-bisphosphate nucleotidase (EC 3.1.3.7), encoded by MET22 [I2H796_TETBL].
- 3-oxooctadecanoyl-CoA + CoA => acetyl-CoA + palmitoyl-CoA in the peroxisome. acetyl-CoA C-acyltransferase (palmitoyl-CoA) (EC 2.3.1.16), encoded by POT1 [I2H4D5_TETBL].
- acetyl-CoA + H2O + oxaloacetate => citrate + CoA + H+ in the peroxisome. citrate synthase, peroxisomal (EC 2.3.3.16), encoded by CIT2 [YCR005C].
- 3-oxohexacosanoyl-CoA + CoA => acetyl-CoA + tetracosanoyl-CoA in the peroxisome. acetyl-CoA C-acyltransferase (tetracosanoyl-CoA) (EC 2.3.1.16), encoded by POT1 [I2H4D5_TETBL].
- 3-oxopalmitoyl-CoA + CoA => acetyl-CoA + myristoyl-CoA in the peroxisome. acetyl-CoA C-acyltransferase (myristoyl-CoA) (EC 2.3.1.16), encoded by POT1 [I2H4D5_TETBL].
- 3-oxotetradecanoyl-CoA + CoA => acetyl-CoA + lauroyl-CoA in the peroxisome. acetyl-CoA C-acyltransferase (lauroyl-CoA) (EC 2.3.1.16), encoded by POT1 [I2H4D5_TETBL].
- 3-oxodecanoyl-CoA + CoA => acetyl-CoA + octanoyl-CoA in the peroxisome. acetyl-CoA C-acyltransferase (octanoyl-CoA) (EC 2.3.1.16), encoded by POT1 [I2H4D5_TETBL].
- 3-oxolauroyl-CoA + CoA => acetyl-CoA + decanoyl-CoA in the peroxisome. acetyl-CoA C-acyltransferase (decanoyl-CoA) (EC 2.3.1.16), encoded by POT1 [I2H4D5_TETBL].
- acetate + ATP + CoA => acetyl-CoA + AMP + diphosphate in the nucleus. acetyl-CoA synthetase nuclear (EC 6.2.1.1), encoded by ACS2 [YLR153C].
- 2-oxoglutarate + acetyl-CoA + H2O => CoA + H+ + homocitrate in the nucleus. homocitrate synthase (EC 2.3.3.14), encoded by LYS21 [I2GW85_TETBL] or LYS20 [YDL182W].
- AMP + H+ + H2O => ammonium + IMP in the cytoplasm. adenosine monophosphate deaminase (EC 3.5.4.6), encoded by AMD1 [I2H0V4_TETBL].
- acetaldehyde + H+ + NADH => ethanol + NAD in the mitochondrion. mitochondrial alcohol dehydrogenase (EC 1.1.1.1), encoded by ADH3 [I2H4U6_TETBL].

Subsystem: Biosynthesis of antibiotics